Two-component system - Microbacterium aurugineum
KEGG pathway maug02020
Organism: Microbacterium aurugineum (Prokaryotes > Bacteria > Actinomycetota > Microbacterium)
The steps and any description are KEGG's general ones. This genome's genes are matched to them by orthology.
Class: Environmental Information Processing > Signal transduction

Interactions and regulation (reference wiring, genes placed by orthology)
Key: -> activation, -| inhibition, => induced expression, =| repressed expression, --- binding, -+- dissociation, ..> indirect effect, -/- lost interaction, ... state change.
Orthophosphate is linked to KV397_12695 [phoR] (relation type not given)
Orthophosphate is linked to KV397_04375 [senX3] (relation type not given)
KV397_04375 [senX3] -> KV397_04380 [regX3] (phosphorylation)
KV397_04380 [regX3] => KV397_04325 [pstS]; KV397_04375 [senX3]
Potassium cation -> KV397_15215 [kdpD]/KV397_15500 [kdpD]
KV397_15215 [kdpD]/KV397_15500 [kdpD] -> KV397_15220 [kdpE]/KV397_15495 [kdpE] (phosphorylation)
KV397_15220 [kdpE]/KV397_15495 [kdpE] => kdpA; kdpB; kdpC
KV397_11875 [desK]/KV397_13510 [desK] -> KV397_11870 [desR]/KV397_13505 [desR] (phosphorylation)
KV397_10295 [mtrB] -> KV397_10300 [mtrA] (phosphorylation)
KV397_10300 [mtrA] => dnaA
KV397_15350 [vanSAc] -> KV397_15345 [vanRAc] (phosphorylation)
KV397_15345 [vanRAc] => KV397_14565 [vanY]/KV397_15340 [vanY]

Genes
KV397_12695: PAS domain-containing sensor histidine kinase [K07636; EC 2.7.13.3]
KV397_04375: two-component sensor histidine kinase [K07768; EC 2.7.13.3]
KV397_04380: response regulator transcription factor [K07776]
KV397_04325: phosphate ABC transporter substrate-binding protein PstS [K02040]
KV397_12485: flagellin [K02406]
KV397_12480: sigma-70 family RNA polymerase sigma factor [K02405]
KV397_12635: MotA/TolQ/ExbB proton channel family protein [K02556]
KV397_15215: DUF4118 domain-containing protein [K07646; EC 2.7.13.3]
KV397_15500: DUF4118 domain-containing protein [K07646; EC 2.7.13.3]
KV397_15220: response regulator [K07667]
KV397_15495: response regulator transcription factor [K07667]
kdpA (KV397_15515): (GenBank) potassium-transporting ATPase subunit KdpA [K01546]
kdpB (KV397_15510): (GenBank) potassium-transporting ATPase subunit KdpB [K01547; EC 7.2.2.6]
kdpC (KV397_15505): (GenBank) potassium-transporting ATPase subunit KdpC [K01548]
KV397_01005: tripartite tricarboxylate transporter permease [K07793]
KV397_03670: tripartite tricarboxylate transporter permease [K07793]
KV397_03665: tripartite tricarboxylate transporter TctB family protein [K07794]
KV397_00995: tripartite tricarboxylate transporter substrate binding protein [K07795]
KV397_03660: tripartite tricarboxylate transporter substrate binding protein [K07795]
KV397_07170: COX15/CtaA family protein [K02259; EC 1.17.99.9]
KV397_10625: trypsin-like peptidase domain-containing protein [K08372; EC 3.4.21.-]
KV397_10295: HAMP domain-containing histidine kinase [K07654; EC 2.7.13.3]
KV397_10300: response regulator transcription factor [K07670]
dnaA (KV397_16730): (GenBank) chromosomal replication initiator protein DnaA [K02313]
KV397_15350: HAMP domain-containing histidine kinase [K18351; EC 2.7.13.3]
KV397_15345: response regulator transcription factor [K18352]
KV397_14565: M15 family metallopeptidase [K07260; EC 3.4.17.14]
KV397_15340: M15 family metallopeptidase [K07260; EC 3.4.17.14]
KV397_08355: CoA ester lyase [K01644; EC 4.1.3.34]
KV397_15965: anaerobic C4-dicarboxylate transporter [K07792]
csrA (KV397_12685): (GenBank) carbon storage regulator CsrA [K03563]
KV397_11875: sensor histidine kinase [K07778; EC 2.7.13.3]
KV397_13510: sensor histidine kinase [K07778; EC 2.7.13.3]
KV397_11870: response regulator transcription factor [K07693]
KV397_13505: response regulator transcription factor [K07693]
KV397_04195: TadA family conjugal transfer-associated ATPase [K02283; EC 7.4.2.8]
tadA (KV397_05465): (GenBank) Flp pilus assembly complex ATPase component TadA [K02283; EC 7.4.2.8]
KV397_04200: type II secretion system F family protein [K12510]
KV397_05470: type II secretion system F family protein [K12510]
KV397_05475: type II secretion system F family protein [K12511]
glnA (KV397_07450): (GenBank) type I glutamate--ammonia ligase [K01915; EC 6.3.1.2]
glnA (KV397_07470): (GenBank) type I glutamate--ammonia ligase [K01915; EC 6.3.1.2]
KV397_09205: acetyl-CoA C-acetyltransferase [K00626; EC 2.3.1.9]
KV397_09430: cation:dicarboxylase symporter family transporter [K11103]
KV397_02315: cytochrome ubiquinol oxidase subunit I [K00425; EC 7.1.1.7]
cydB (KV397_02320): (GenBank) cytochrome d ubiquinol oxidase subunit II [K00426; EC 7.1.1.7]
KV397_00450: low molecular weight phosphotyrosine protein phosphatase [K25307; EC 3.1.3.48]
